GDP-alpha-D-mannose biosynthesis in Phytopseudomonas flavescens

Class: Nucleotide-sugar biosynthesis. Proteins placed by automatic annotation (unreviewed entries).

Sub-pathway: GDP-alpha-D-mannose from alpha-D-mannose 1-phosphate (GTP route)
Step 1 of 1: mannose-1-phosphate guanylyltransferase (EC 2.7.7.13); mannose-6-phosphate isomerase (EC 5.3.1.8). Genes: FHR27_000560 (A0A7Y9XIE2)
  alpha-D-mannose 1-phosphate + GTP + H(+) = GDP-alpha-D-mannose + diphosphate [RHEA:15229]
  D-mannose 6-phosphate = D-fructose 6-phosphate [RHEA:12356]
